L-isoleucine biosynthesis in Sphingopyxis lindanitolerans

Class: Amino-acid biosynthesis. Proteins placed by automatic annotation (unreviewed entries).

Sub-pathway: L-isoleucine from 2-oxobutanoate
Step 1 of 4: acetolactate synthase (EC 2.2.1.6). Genes: CVO77_16415 (A0A2S8B2K5), ilvB (CVO77_16420, A0A2S8B2R6)
  2 pyruvate + H(+) = (2S)-2-acetolactate + CO2 [RHEA:25249]
Step 2 of 4: ketol-acid reductoisomerase (NADP(+)) (EC 1.1.1.86); ketol-acid reductoisomerase [NAD(P)(+)] (EC 1.1.1.383). Genes: ilvC (CVO77_16410, A0A2S8B2P1)
  (2R)-2,3-dihydroxy-3-methylbutanoate + NADP(+) = (2S)-2-acetolactate + NADPH + H(+) [RHEA:22068]
  (2R,3R)-2,3-dihydroxy-3-methylpentanoate + NADP(+) = (S)-2-ethyl-2-hydroxy-3-oxobutanoate + NADPH + H(+) [RHEA:13493]
Step 3 of 4: dihydroxy-acid dehydratase (EC 4.2.1.9). Genes: ilvD (CVO77_03095, A0A2S8B5G5)
  (2R)-2,3-dihydroxy-3-methylbutanoate = 3-methyl-2-oxobutanoate + H2O [RHEA:24809]
  (2R,3R)-2,3-dihydroxy-3-methylpentanoate = (S)-3-methyl-2-oxopentanoate + H2O [RHEA:27694]
Step 4 of 4: branched-chain-amino-acid transaminase (EC 2.6.1.42). Genes: CVO77_15880 (A0A2S8B2D7)
  L-valine + 2-oxoglutarate = 3-methyl-2-oxobutanoate + L-glutamate [RHEA:24813]
  L-leucine + 2-oxoglutarate = 4-methyl-2-oxopentanoate + L-glutamate [RHEA:18321]
  L-isoleucine + 2-oxoglutarate = (S)-3-methyl-2-oxopentanoate + L-glutamate [RHEA:24801]
